Amino acids and related molecules in Geofilum rubicundum JCM 15548
Subsystem of EMBL GEMs Geofilum rubicundum JCM 15548, a genome-scale metabolic model of Geofilum rubicundum JCM 15548. It holds 8 reactions and 4 genes.
The model file names no subsystems; reactions are grouped by the subsystem or pathway that their identifiers have in BiGG, VMH, KEGG or MetaCyc, so a group may be only a fragment of its pathway.

1. Tetrahydrodipicolinate acetyltransferase, EC 2.3.1.-, 2.3.1.89
   Acetyl-CoA + H2O + 2,3,4,5-Tetrahydrodipicolinate → Coenzyme A + N Acetyl L 2 amino 6 oxopimelate  (cytosol)
   Genes: WP_062124451.1

2. Acetyl L L diaminopimelate aminotransferase
   L-Glutamate + N Acetyl L 2 amino 6 oxopimelate → 2-Oxoglutarate + N6 Acetyl LL 2 6 diaminopimelate  (cytosol)

3. N6 acetyl LL 2 6 diaminoheptanedioate amidohydrolase
   H2O + N6 Acetyl LL 2 6 diaminopimelate ⇌ LL-2,6-Diaminoheptanedioate + Acetate  (cytosol)
   Genes: WP_062122093.1

4. Imidazole glycerol 3 phosphate synthase, EC 2.4.2.-, 4.1.3.-, 4.3.2.
   L-Glutamine + 5-[(5-phospho-1-deoxyribulos-1-ylamino)methylideneamino]-1-(5-phosphoribosyl)imidazole-4-carboxamide → 5-Amino-1-(5-Phospho-D-ribosyl)imidazole-4-carboxamide + D-erythro-1-(Imidazol-4-yl)glycerol 3-phosphate + L-Glutamate + 2 H+  (cytosol)
   Genes: WP_062126455.1

5. Imidazolonepropionase, EC 3.5.2, 3.5.2.7
   H2O + 4-Imidazolone-5-propanoate → N-Formimidoyl-L-glutamate  (cytosol)

6. O succinylhomoserine lyase  methanethiol, EC 4.2.99.9
   O-Succinyl-L-homoserine + Methanethiol → H+ + L-Methionine + Succinate  (cytosol)

7. L methionine S oxide reductase  H2O2
   Hydrogen peroxide + L-Methionine → H2O + L Methionine S oxide  (cytosol)
   Genes: WP_083984948.1

8. L methionine S oxide reductase  trdrd, EC 1.8.4.13, 1.8.4.14
   Reduced thioredoxin + L Methionine S oxide → H2O + L-Methionine + Oxidized thioredoxin  (cytosol)
   Genes: WP_083984948.1